# Protein modification > phosphorylation > TKL protein kinase superfamily > MLK protein kinase families > protein kinase (MLK-I)

Organism: Tarenaya hassleriana
Source: MapMan bin assignment (PLAZA 5.0)

Genes assigned to this bin (3):
- THA.LOC104801574
- THA.LOC104817677
- THA.LOC104823608

Identifier: 18.4.1.31.1
Parent bin: Protein modification > phosphorylation > TKL protein kinase superfamily > MLK protein kinase families
